Pathway: Selenocompound metabolism - Nonlabens dokdonensis
KEGG pathway ndo00450
Organism: Nonlabens dokdonensis (Prokaryotes > Bacteria > Bacteroidota > Nonlabens)
The steps and any description are KEGG's general ones. This genome's genes are matched to them by orthology.
Class: Metabolism > Metabolism of other amino acids

## Reactions
- L-Selenocysteine => L-Alanine + Hydrogen selenide. L-Selenocysteine + Reduced acceptor <=> Hydrogen selenide + L-Alanine + Acceptor (R03599, EC 4.4.1.16). Catalysed by cysteine desulfurase / selenocysteine lyase: sufS (DDD_1317).
- Selenate => Adenylyl selenate. ATP + Selenate <=> Diphosphate + Adenylyl selenate (R04929, EC 2.7.7.4). Catalysed by sulfate adenylyltransferase subunit 1: DDD_2265; sulfate adenylyltransferase subunit 2: cysD (DDD_2264).
- L-Selenocystathionine => Selenohomocysteine. L-Selenocystathionine + H2O <=> Selenohomocysteine + Ammonia + Pyruvate (R04941, EC 4.4.1.13). Catalysed by cysteine-S-conjugate beta-lyase: DDD_0134, metC (DDD_1129).
- Selenohomocysteine => L-Selenomethionine. Selenohomocysteine + 5-Methyltetrahydropteroyltri-L-glutamate <=> L-Selenomethionine + Tetrahydropteroyltri-L-glutamate (R09365, EC 2.1.1.13). Catalysed by 5-methyltetrahydrofolate--homocysteine methyltransferase: DDD_1817, DDD_1818.
- L-Selenomethionine => Methaneselenol. L-Selenomethionine + H2O <=> Methaneselenol + Ammonia + 2-Oxobutanoate (R04770, EC 4.4.1.11). Catalysed by methionine-gamma-lyase: DDD_1693.
- L-Selenomethionine => Selenomethionyl-tRNA(Met). ATP + L-Selenomethionine + tRNA(Met) <=> AMP + Diphosphate + Selenomethionyl-tRNA(Met) (R04773, EC 6.1.1.10). Catalysed by methionyl-tRNA synthetase: metG (DDD_1757).
- Selenite => Hydrogen selenide. Hydrogen selenide + 3 NADP+ + 3 H2O <=> Selenite + 3 NADPH + 5 H+ (R03596, EC 1.8.1.9). Catalysed by thioredoxin reductase (NADPH): DDD_0011, trxB (DDD_1814), DDD_2233.
- Methylselenic acid => Methaneselenol. 2 NADPH + 2 H+ + Methylselenic acid <=> 2 NADP+ + 2 H2O + Methaneselenol (R09372, EC 1.8.1.9). Catalysed by thioredoxin reductase (NADPH): DDD_0011, trxB, DDD_2233.
